Clusters of the STRING functional association network
Organism: Desulfonauticus submarinus

Mixed, incl. Toxin-antitoxin system, RelE/ParE toxin family, and mRNA interferase PemK-like: SDN39581.1 (Hypothetical protein); SDN39869.1 (Hypothetical protein); SDN39899.1 (Protein of unknown function); SDN39923.1 (Hypothetical protein); SDN39951.1 (Hypothetical protein); SDN39979.1 (mRNA interferase MazF); SDN39613.1 (Mannose-6-phosphate isomerase, cupin superfamily); SDN39646.1 (Hypothetical protein); SDN39683.1 (ParE toxin of type II toxin-antitoxin system, parDE); SDN39708.1 (Hypothetical protein); SDN39740.1 (Addiction module toxin, RelE/StbE family); SDN39774.1 (Hypothetical protein); SDN39807.1 (Uncharacterized protein YuzE); SDN39835.1 (Hypothetical protein); SDN80679.1 (Antitoxin Phd_YefM, type II toxin-antitoxin system)
Mixed, incl. mRNA interferase PemK-like, and Transmembrane helix: SDN39869.1 (Hypothetical protein); SDN39899.1 (Protein of unknown function); SDN39923.1 (Hypothetical protein); SDN39951.1 (Hypothetical protein); SDN39979.1 (mRNA interferase MazF); SDN39774.1 (Hypothetical protein); SDN39807.1 (Uncharacterized protein YuzE); SDN39835.1 (Hypothetical protein)
Toxin-antitoxin system, RelE/ParE toxin family, and Regulation of RNA biosynthetic process: SDN39646.1 (Hypothetical protein); SDN39683.1 (ParE toxin of type II toxin-antitoxin system, parDE); SDN39708.1 (Hypothetical protein); SDN39740.1 (Addiction module toxin, RelE/StbE family); SDN80679.1 (Antitoxin Phd_YefM, type II toxin-antitoxin system)
Transposase activity, and Toxin-antitoxin complex: SDN80804.1 (Predicted RNA binding protein YcfA, dsRBD-like fold, HicA-like mRNA in); SDN80840.1 (Predicted nuclease of the RNAse H fold, HicB family); SDN80873.1 (Hypothetical protein); SDN80910.1 (Transposase); SDN80938.1 (Transposase IS116/IS110/IS902 family protein)
Band 7 domain, and Peptidase M16, C-terminal: SDN59753.1 (Membrane protease subunit HflC); SDN59777.1 (Protease FtsH subunit HflK); SDN82493.1 (Zinc protease); ftsH (Cell division protease FtsH); hflX (GTP-binding protein HflX)
RNA methylation: SDN43914.1 (16S rRNA (cytosine1407-C5)-methyltransferase); SDN46093.1 (23S rRNA (uracil1939-C5)-methyltransferase); SDN42023.1 (tRNA (adenine57-N1/adenine58-N1)-methyltransferase); SDN60135.1 (Putative TIM-barrel protein, nifR3 family); rlmE (23S rRNA Um-2552 2'-O-methyltransferase)
Catalytic activity, acting on DNA, and Bacterial nucleoid: SDN23192.1 (DNA polymerase III, alpha subunit); SDN20444.1 (Primary replicative DNA helicase); mutS (DNA mismatch repair protein MutS); uvrC (Excinuclease ABC subunit C); SDN28777.1 (Competence protein ComEC); SDN28807.1 (DNA translocase FtsK); SDN28897.1 (Hypothetical protein); recR (DNA replication and repair protein RecR); SDN30728.1 (Hypothetical protein); dnaX (DNA polymerase III, subunit gamma and tau); SDN32029.1 (Exodeoxyribonuclease-3); nth (DNA-(apurinic or apyrimidinic site) lyase); mutL (DNA mismatch repair protein MutL); SDN33511.1 (Nuclease-related domain-containing protein); recA (RecA protein); dnaA (Chromosomal replication initiator protein); SDN67474.1 (DNA helicase-2 / ATP-dependent DNA helicase PcrA); SDN65820.1 (DNA repair protein RecN (Recombination protein N)); SDN74267.1 (DNA polymerase-3 subunit beta); gyrB (DNA gyrase subunit B); gyrA (DNA gyrase subunit A); SDN74361.1 (DNA polymerase III, delta subunit); recD2 (Exodeoxyribonuclease V alpha subunit); SDN79984.1 (Excinuclease ABC subunit A); SDN83286.1 (Superfamily II DNA or RNA helicase, SNF2 family); SDN83418.1 (DNA polymerase I); SDN83512.1 (TIGR00375 family protein); SDN93018.1 (DNA polymerase III, delta subunit); uvrB (Excinuclease ABC subunit B); nfo (Endonuclease IV); SDN99529.1 (Hypothetical protein); SDN99549.1 (ATP-dependent exoDNAse (exonuclease V) beta subunit (contains helicase); SDN99568.1 (Hypothetical protein); SDN99586.1 (Lrp/AsnC family transcriptional regulator, leucine-responsive regulato); topA (DNA topoisomerase I); dnaG (DNA primase); mutS2 (DNA mismatch repair protein MutS2); SDO06329.1 (DNA-binding regulatory protein, YebC/PmpR family); ruvC (Holliday junction endonuclease RuvC); ruvA (Holliday junction DNA helicase subunit RuvA); ruvB (Holliday junction DNA helicase subunit RuvB)
Catalytic activity, acting on DNA, and Bacterial nucleoid: SDN23192.1 (DNA polymerase III, alpha subunit); SDN20444.1 (Primary replicative DNA helicase); mutS (DNA mismatch repair protein MutS); uvrC (Excinuclease ABC subunit C); SDN28777.1 (Competence protein ComEC); SDN28807.1 (DNA translocase FtsK); SDN28897.1 (Hypothetical protein); recR (DNA replication and repair protein RecR); SDN30728.1 (Hypothetical protein); dnaX (DNA polymerase III, subunit gamma and tau); SDN32029.1 (Exodeoxyribonuclease-3); nth (DNA-(apurinic or apyrimidinic site) lyase); mutL (DNA mismatch repair protein MutL); SDN33511.1 (Nuclease-related domain-containing protein); recA (RecA protein); dnaA (Chromosomal replication initiator protein); SDN67474.1 (DNA helicase-2 / ATP-dependent DNA helicase PcrA); SDN65820.1 (DNA repair protein RecN (Recombination protein N)); SDN74267.1 (DNA polymerase-3 subunit beta); gyrB (DNA gyrase subunit B); gyrA (DNA gyrase subunit A); SDN74361.1 (DNA polymerase III, delta subunit); SDN79984.1 (Excinuclease ABC subunit A); SDN83286.1 (Superfamily II DNA or RNA helicase, SNF2 family); SDN83418.1 (DNA polymerase I); SDN83512.1 (TIGR00375 family protein); SDN93018.1 (DNA polymerase III, delta subunit); uvrB (Excinuclease ABC subunit B); nfo (Endonuclease IV); topA (DNA topoisomerase I); dnaG (DNA primase); mutS2 (DNA mismatch repair protein MutS2); SDO06329.1 (DNA-binding regulatory protein, YebC/PmpR family); ruvC (Holliday junction endonuclease RuvC); ruvA (Holliday junction DNA helicase subunit RuvA); ruvB (Holliday junction DNA helicase subunit RuvB)
Catalytic activity, acting on DNA, and Bacterial nucleoid: SDN23192.1 (DNA polymerase III, alpha subunit); SDN20444.1 (Primary replicative DNA helicase); mutS (DNA mismatch repair protein MutS); uvrC (Excinuclease ABC subunit C); recR (DNA replication and repair protein RecR); SDN30728.1 (Hypothetical protein); dnaX (DNA polymerase III, subunit gamma and tau); mutL (DNA mismatch repair protein MutL); SDN33511.1 (Nuclease-related domain-containing protein); recA (RecA protein); dnaA (Chromosomal replication initiator protein); SDN67474.1 (DNA helicase-2 / ATP-dependent DNA helicase PcrA); SDN65820.1 (DNA repair protein RecN (Recombination protein N)); SDN74267.1 (DNA polymerase-3 subunit beta); gyrB (DNA gyrase subunit B); gyrA (DNA gyrase subunit A); SDN74361.1 (DNA polymerase III, delta subunit); SDN79984.1 (Excinuclease ABC subunit A); SDN83286.1 (Superfamily II DNA or RNA helicase, SNF2 family); SDN83418.1 (DNA polymerase I); SDN83512.1 (TIGR00375 family protein); SDN93018.1 (DNA polymerase III, delta subunit); uvrB (Excinuclease ABC subunit B); topA (DNA topoisomerase I); dnaG (DNA primase); mutS2 (DNA mismatch repair protein MutS2)
Mixed, incl. DNA-templated DNA replication, and DNA repair complex: SDN20444.1 (Primary replicative DNA helicase); mutS (DNA mismatch repair protein MutS); uvrC (Excinuclease ABC subunit C); mutL (DNA mismatch repair protein MutL); SDN33511.1 (Nuclease-related domain-containing protein); recA (RecA protein); dnaA (Chromosomal replication initiator protein); SDN67474.1 (DNA helicase-2 / ATP-dependent DNA helicase PcrA); SDN65820.1 (DNA repair protein RecN (Recombination protein N)); SDN74267.1 (DNA polymerase-3 subunit beta); gyrB (DNA gyrase subunit B); gyrA (DNA gyrase subunit A); SDN79984.1 (Excinuclease ABC subunit A); SDN83286.1 (Superfamily II DNA or RNA helicase, SNF2 family); SDN83418.1 (DNA polymerase I); SDN83512.1 (TIGR00375 family protein); uvrB (Excinuclease ABC subunit B); topA (DNA topoisomerase I); dnaG (DNA primase); mutS2 (DNA mismatch repair protein MutS2)
Nucleotide excision repair, and Chromatin organization: uvrC (Excinuclease ABC subunit C); SDN33511.1 (Nuclease-related domain-containing protein); recA (RecA protein); SDN67474.1 (DNA helicase-2 / ATP-dependent DNA helicase PcrA); SDN74267.1 (DNA polymerase-3 subunit beta); SDN79984.1 (Excinuclease ABC subunit A); SDN83286.1 (Superfamily II DNA or RNA helicase, SNF2 family); SDN83418.1 (DNA polymerase I); SDN83512.1 (TIGR00375 family protein); uvrB (Excinuclease ABC subunit B); topA (DNA topoisomerase I)
Mixed, incl. DNA biosynthetic process, and Chromatin organization: SDN33511.1 (Nuclease-related domain-containing protein); recA (RecA protein); SDN74267.1 (DNA polymerase-3 subunit beta); SDN83286.1 (Superfamily II DNA or RNA helicase, SNF2 family); SDN83418.1 (DNA polymerase I); topA (DNA topoisomerase I)
DNA-templated DNA replication: SDN20444.1 (Primary replicative DNA helicase); dnaA (Chromosomal replication initiator protein); gyrB (DNA gyrase subunit B); gyrA (DNA gyrase subunit A); dnaG (DNA primase)
DNA polymerase complex, and Bacterial nucleoid: SDN23192.1 (DNA polymerase III, alpha subunit); recR (DNA replication and repair protein RecR); SDN30728.1 (Hypothetical protein); dnaX (DNA polymerase III, subunit gamma and tau); SDN74361.1 (DNA polymerase III, delta subunit); SDN93018.1 (DNA polymerase III, delta subunit)
Mixed, incl. Holliday junction helicase complex, and Horizontal gene transfer: SDN28777.1 (Competence protein ComEC); SDN28807.1 (DNA translocase FtsK); SDN28897.1 (Hypothetical protein); SDO06329.1 (DNA-binding regulatory protein, YebC/PmpR family); ruvC (Holliday junction endonuclease RuvC); ruvA (Holliday junction DNA helicase subunit RuvA); ruvB (Holliday junction DNA helicase subunit RuvB)
DNA helicase activity, and AsnC-type HTH domain: recD2 (Exodeoxyribonuclease V alpha subunit); SDN99529.1 (Hypothetical protein); SDN99549.1 (ATP-dependent exoDNAse (exonuclease V) beta subunit (contains helicase); SDN99568.1 (Hypothetical protein); SDN99586.1 (Lrp/AsnC family transcriptional regulator, leucine-responsive regulato)
Mixed, incl. charged-tRNA amino acid modification, and NusB family: SDN44488.1 (methionyl-tRNA formyltransferase); rlmN (23S rRNA m(2)A-2503 methyltransferase); SDN75125.1 (Cation diffusion facilitator family transporter); SDN75153.1 (16S rRNA (cytosine967-C5)-methyltransferase); SDN75185.1 (Hypothetical protein); fmt (methionyl-tRNA formyltransferase); def (Peptide deformylase)
Mixed, incl. Peptidyl-glutamine methylation, and RF-1 domain: SDN43118.1 (ATP synthase protein I); SDN43161.1 (ATP synthase I chain); rex (Redox-sensing transcriptional repressor); SDN43335.1 (Uncharacterized conserved protein YqhQ); prfA (Peptide chain release factor 1); prmC (Release factor glutamine methyltransferase)
glycyl-tRNA aminoacylation, and SurA N-terminal domain: glyS (glycyl-tRNA synthetase beta chain); glyQ (glycyl-tRNA synthetase alpha chain); recO (DNA replication and repair protein RecO); SDN28286.1 (Periplasmic chaperone for outer membrane proteins SurA); SDN28322.1 (SurA N-terminal domain-containing protein); mfd (Transcription-repair coupling factor (superfamily II helicase))
Mixed, incl. TGS-like, and Citrate transporter: pth (peptidyl-tRNA hydrolase, PTH1 family); SDN59415.1 (Na+/H+ antiporter NhaD); SDN59452.1 (Hypothetical protein); SDN59475.1 (Hypothetical protein); trmJ (tRNA/rRNA methyltransferase); SDN59546.1 (Hypothetical protein)
Cellular amino acid biosynthetic process, and Phenylalanine, tyrosine and tryptophan biosynthesis: SDN22884.1 (Ribosomal-protein-alanine N-acetyltransferase); metE (Methionine synthase (B12-independent)); dapL (LL-diaminopimelate aminotransferase apoenzyme); lysA (Diaminopimelate decarboxylase); dapA (4-hydroxy-tetrahydrodipicolinate synthase); dapF (Diaminopimelate epimerase); SDN29754.1 (Succinyl-diaminopimelate desuccinylase); hisA (1-(5-phosphoribosyl)-5-[(5- phosphoribosylamino)methylideneamino] imid); hisB (Imidazoleglycerol-phosphate dehydratase); SDN32090.1 (cysteinyl-tRNA synthetase); proC (Pyrroline-5-carboxylate reductase); dapB (Dihydrodipicolinate reductase); proA (Glutamate-5-semialdehyde dehydrogenase); cysS (cysteinyl-tRNA synthetase); trpA (Tryptophan synthase, alpha chain); trpB (Tryptophan synthase beta chain); trpF (Phosphoribosylanthranilate isomerase); SDN45261.1 (Indole-3-glycerol phosphate synthase); trpD (Anthranilate phosphoribosyltransferase); SDN45331.1 (Glutamine amidotransferase of anthranilate synthase or aminodeoxychori); SDN45364.1 (Anthranilate synthase component 2); SDN45404.1 (Anthranilate synthase component 1); SDN45428.1 (Prephenate dehydrogenase); aroA (3-phosphoshikimate 1-carboxyvinyltransferase); SDN45510.1 (Chorismate mutase / prephenate dehydratase); aroE (Shikimate dehydrogenase); hisC (Histidinol-phosphate aminotransferase); aroC (Chorismate synthase); aroK (Shikimate kinase); argD (Acetylornithine aminotransferase apoenzyme); SDN49898.1 (GTP pyrophosphokinase); SDN40504.1 (Serine O-acetyltransferase); argJ (Glutamate N-acetyltransferase); SDN40536.1 (Cysteine synthase A); hisH (Glutamine amidotransferase); hisF (Cyclase); SDN42228.1 (Threonine synthase); argB (N-acetylglutamate kinase); SDN56730.1 (Aspartate kinase); SDN57306.1 (5-methyltetrahydrofolate--homocysteine methyltransferase); SDN65029.1 (Aspartate aminotransferase); aroK-2 (Shikimate kinase); hisI (phosphoribosyl-AMP cyclohydrolase); hisG (ATP phosphoribosyltransferase); metK (Methionine adenosyltransferase); ahcY (Adenosylhomocysteinase); SDN66861.1 (3-phosphoshikimate 1-carboxyvinyltransferase); SDN70885.1 (Homoserine dehydrogenase); argH (Argininosuccinate lyase); argG (Argininosuccinate synthase); SDN82464.1 (Ornithine carbamoyltransferase); argC (N-acetyl-gamma-glutamyl-phosphate reductase); SDN85597.1 (Aspartate ammonia-lyase); SDN87757.1 (DNA-binding transcriptional regulator, MarR family); SDN88146.1 (Aspartate aminotransferase); proB (Glutamate 5-kinase); asd (Aspartate-semialdehyde dehydrogenase); SDN96068.1 (5,10-methylenetetrahydrofolate reductase (NAD(P))); hisD (Histidinol dehydrogenase)
Alpha-amino acid biosynthetic process, and Tyrosine metabolism: SDN22884.1 (Ribosomal-protein-alanine N-acetyltransferase); metE (Methionine synthase (B12-independent)); dapL (LL-diaminopimelate aminotransferase apoenzyme); lysA (Diaminopimelate decarboxylase); dapA (4-hydroxy-tetrahydrodipicolinate synthase); dapF (Diaminopimelate epimerase); SDN29754.1 (Succinyl-diaminopimelate desuccinylase); SDN32090.1 (cysteinyl-tRNA synthetase); proC (Pyrroline-5-carboxylate reductase); dapB (Dihydrodipicolinate reductase); proA (Glutamate-5-semialdehyde dehydrogenase); cysS (cysteinyl-tRNA synthetase); argD (Acetylornithine aminotransferase apoenzyme); SDN49898.1 (GTP pyrophosphokinase); SDN40504.1 (Serine O-acetyltransferase); argJ (Glutamate N-acetyltransferase); SDN40536.1 (Cysteine synthase A); SDN42228.1 (Threonine synthase); argB (N-acetylglutamate kinase); SDN56730.1 (Aspartate kinase); SDN57306.1 (5-methyltetrahydrofolate--homocysteine methyltransferase); SDN65029.1 (Aspartate aminotransferase); metK (Methionine adenosyltransferase); ahcY (Adenosylhomocysteinase); SDN70885.1 (Homoserine dehydrogenase); argH (Argininosuccinate lyase); argG (Argininosuccinate synthase); SDN82464.1 (Ornithine carbamoyltransferase); argC (N-acetyl-gamma-glutamyl-phosphate reductase); SDN85597.1 (Aspartate ammonia-lyase); SDN87757.1 (DNA-binding transcriptional regulator, MarR family); SDN88146.1 (Aspartate aminotransferase); proB (Glutamate 5-kinase); asd (Aspartate-semialdehyde dehydrogenase); SDN96068.1 (5,10-methylenetetrahydrofolate reductase (NAD(P)))
Lysine biosynthesis, and Glutamine family amino acid biosynthetic process: SDN22884.1 (Ribosomal-protein-alanine N-acetyltransferase); dapL (LL-diaminopimelate aminotransferase apoenzyme); lysA (Diaminopimelate decarboxylase); dapA (4-hydroxy-tetrahydrodipicolinate synthase); dapF (Diaminopimelate epimerase); SDN29754.1 (Succinyl-diaminopimelate desuccinylase); proC (Pyrroline-5-carboxylate reductase); dapB (Dihydrodipicolinate reductase); proA (Glutamate-5-semialdehyde dehydrogenase); argD (Acetylornithine aminotransferase apoenzyme); argJ (Glutamate N-acetyltransferase); SDN42228.1 (Threonine synthase); argB (N-acetylglutamate kinase); SDN56730.1 (Aspartate kinase); SDN70885.1 (Homoserine dehydrogenase); argH (Argininosuccinate lyase); argG (Argininosuccinate synthase); SDN82464.1 (Ornithine carbamoyltransferase); argC (N-acetyl-gamma-glutamyl-phosphate reductase); SDN87757.1 (DNA-binding transcriptional regulator, MarR family); proB (Glutamate 5-kinase); asd (Aspartate-semialdehyde dehydrogenase)
Glutamine family amino acid biosynthetic process: SDN22884.1 (Ribosomal-protein-alanine N-acetyltransferase); proC (Pyrroline-5-carboxylate reductase); proA (Glutamate-5-semialdehyde dehydrogenase); argD (Acetylornithine aminotransferase apoenzyme); argJ (Glutamate N-acetyltransferase); argB (N-acetylglutamate kinase); argH (Argininosuccinate lyase); argG (Argininosuccinate synthase); SDN82464.1 (Ornithine carbamoyltransferase); argC (N-acetyl-gamma-glutamyl-phosphate reductase); SDN87757.1 (DNA-binding transcriptional regulator, MarR family); proB (Glutamate 5-kinase)
Arginine biosynthetic process: argD (Acetylornithine aminotransferase apoenzyme); argJ (Glutamate N-acetyltransferase); argB (N-acetylglutamate kinase); argH (Argininosuccinate lyase); argG (Argininosuccinate synthase); SDN82464.1 (Ornithine carbamoyltransferase); argC (N-acetyl-gamma-glutamyl-phosphate reductase)
Lysine biosynthetic process: dapL (LL-diaminopimelate aminotransferase apoenzyme); lysA (Diaminopimelate decarboxylase); dapA (4-hydroxy-tetrahydrodipicolinate synthase); dapF (Diaminopimelate epimerase); SDN29754.1 (Succinyl-diaminopimelate desuccinylase); dapB (Dihydrodipicolinate reductase)
Sulfur amino acid biosynthetic process, and One-carbon metabolism: metE (Methionine synthase (B12-independent)); SDN32090.1 (cysteinyl-tRNA synthetase); cysS (cysteinyl-tRNA synthetase); SDN49898.1 (GTP pyrophosphokinase); SDN40504.1 (Serine O-acetyltransferase); SDN40536.1 (Cysteine synthase A); SDN57306.1 (5-methyltetrahydrofolate--homocysteine methyltransferase); metK (Methionine adenosyltransferase); ahcY (Adenosylhomocysteinase); SDN96068.1 (5,10-methylenetetrahydrofolate reductase (NAD(P)))
One-carbon metabolic process, and S-methyltransferase activity: metE (Methionine synthase (B12-independent)); SDN57306.1 (5-methyltetrahydrofolate--homocysteine methyltransferase); metK (Methionine adenosyltransferase); ahcY (Adenosylhomocysteinase); SDN96068.1 (5,10-methylenetetrahydrofolate reductase (NAD(P)))
Phenylalanine, tyrosine and tryptophan biosynthesis, and Histidine biosynthesis: hisA (1-(5-phosphoribosyl)-5-[(5- phosphoribosylamino)methylideneamino] imid); hisB (Imidazoleglycerol-phosphate dehydratase); trpA (Tryptophan synthase, alpha chain); trpB (Tryptophan synthase beta chain); trpF (Phosphoribosylanthranilate isomerase); SDN45261.1 (Indole-3-glycerol phosphate synthase); trpD (Anthranilate phosphoribosyltransferase); SDN45331.1 (Glutamine amidotransferase of anthranilate synthase or aminodeoxychori); SDN45364.1 (Anthranilate synthase component 2); SDN45404.1 (Anthranilate synthase component 1); SDN45428.1 (Prephenate dehydrogenase); aroA (3-phosphoshikimate 1-carboxyvinyltransferase); SDN45510.1 (Chorismate mutase / prephenate dehydratase); aroE (Shikimate dehydrogenase); hisC (Histidinol-phosphate aminotransferase); aroC (Chorismate synthase); aroK (Shikimate kinase); hisH (Glutamine amidotransferase); hisF (Cyclase); aroK-2 (Shikimate kinase); hisI (phosphoribosyl-AMP cyclohydrolase); hisG (ATP phosphoribosyltransferase); SDN66861.1 (3-phosphoshikimate 1-carboxyvinyltransferase); hisD (Histidinol dehydrogenase)
Ribosome: rplY (Large subunit ribosomal protein L25); rpsF (Small subunit ribosomal protein S6); rpsR (Small subunit ribosomal protein S18); rplI (LSU ribosomal protein L9P); rpsT (SSU ribosomal protein S20P); efp (Elongation factor P); rpsO (Small subunit ribosomal protein S15); rpmE (Large subunit ribosomal protein L31); rpmI (Large subunit ribosomal protein L35); SDN47983.1 (Elongation factor G); rplM (LSU ribosomal protein L13P); rpsI (SSU ribosomal protein S9P); rpsB (Small subunit ribosomal protein S2); rpsP (Small subunit ribosomal protein S16); rplS (Large subunit ribosomal protein L19); rplU (Large subunit ribosomal protein L21); rpmA (Large subunit ribosomal protein L27); rpmH (LSU ribosomal protein L34P); SDN90752.1 (Small subunit ribosomal protein S1); rpmF (Large subunit ribosomal protein L32); rpmB (Large subunit ribosomal protein L28); tig (Trigger factor); rpsU (Small subunit ribosomal protein S21); rplQ (Large subunit ribosomal protein L17); rpsD (Small subunit ribosomal protein S4); rpsK (Small subunit ribosomal protein S11); secY (Protein translocase subunit secY/sec61 alpha); rplO (Large subunit ribosomal protein L15); rpmD (Large subunit ribosomal protein L30); rpsE (Small subunit ribosomal protein S5); rplR (LSU ribosomal protein L18P); rplF (Large subunit ribosomal protein L6); rpsH (SSU ribosomal protein S8P); rpsZ (SSU ribosomal protein S14P); rplE (Large subunit ribosomal protein L5); rplX (LSU ribosomal protein L24P); rplN (LSU ribosomal protein L14P); rpsQ (Small subunit ribosomal protein S17); rpmC (Large subunit ribosomal protein L29); rplP (Large subunit ribosomal protein L16); rpsC (Small subunit ribosomal protein S3); rplV (Large subunit ribosomal protein L22); rpsS (Small subunit ribosomal protein S19); rplB (Large subunit ribosomal protein L2); rplW (Large subunit ribosomal protein L23); rplD (Large subunit ribosomal protein L4); rplC (Large subunit ribosomal protein L3); rpsJ (Small subunit ribosomal protein S10); rpsL (SSU ribosomal protein S12P); rpsG (SSU ribosomal protein S7P); fusA (Elongation factor G); nusG (Transcription antitermination protein nusG); rplK (Large subunit ribosomal protein L11); rplA (Large subunit ribosomal protein L1); rplJ (Large subunit ribosomal protein L10); rplL (Large subunit ribosomal protein L7/L12)
Phenylalanine, tyrosine and tryptophan biosynthesis: trpA (Tryptophan synthase, alpha chain); trpB (Tryptophan synthase beta chain); trpF (Phosphoribosylanthranilate isomerase); SDN45261.1 (Indole-3-glycerol phosphate synthase); trpD (Anthranilate phosphoribosyltransferase); SDN45331.1 (Glutamine amidotransferase of anthranilate synthase or aminodeoxychori); SDN45364.1 (Anthranilate synthase component 2); SDN45404.1 (Anthranilate synthase component 1); SDN45428.1 (Prephenate dehydrogenase); aroA (3-phosphoshikimate 1-carboxyvinyltransferase); SDN45510.1 (Chorismate mutase / prephenate dehydratase); aroE (Shikimate dehydrogenase); aroC (Chorismate synthase); aroK (Shikimate kinase); aroK-2 (Shikimate kinase); SDN66861.1 (3-phosphoshikimate 1-carboxyvinyltransferase)
Chorismate metabolic process: aroA (3-phosphoshikimate 1-carboxyvinyltransferase); SDN45510.1 (Chorismate mutase / prephenate dehydratase); aroE (Shikimate dehydrogenase); aroC (Chorismate synthase); aroK (Shikimate kinase)
Tryptophan biosynthesis, and Peptidase C26: trpA (Tryptophan synthase, alpha chain); trpB (Tryptophan synthase beta chain); trpF (Phosphoribosylanthranilate isomerase); SDN45261.1 (Indole-3-glycerol phosphate synthase); trpD (Anthranilate phosphoribosyltransferase); SDN45331.1 (Glutamine amidotransferase of anthranilate synthase or aminodeoxychori); SDN45404.1 (Anthranilate synthase component 1)
Ribosome: rplY (Large subunit ribosomal protein L25); rpsF (Small subunit ribosomal protein S6); rpsR (Small subunit ribosomal protein S18); rplI (LSU ribosomal protein L9P); rpsT (SSU ribosomal protein S20P); rpsO (Small subunit ribosomal protein S15); rpmE (Large subunit ribosomal protein L31); rpmI (Large subunit ribosomal protein L35); rplM (LSU ribosomal protein L13P); rpsI (SSU ribosomal protein S9P); rpsB (Small subunit ribosomal protein S2); rpsP (Small subunit ribosomal protein S16); rplS (Large subunit ribosomal protein L19); rplU (Large subunit ribosomal protein L21); rpmA (Large subunit ribosomal protein L27); rpmH (LSU ribosomal protein L34P); SDN90752.1 (Small subunit ribosomal protein S1); rpmF (Large subunit ribosomal protein L32); rpmB (Large subunit ribosomal protein L28); rpsU (Small subunit ribosomal protein S21); rplQ (Large subunit ribosomal protein L17); rpsD (Small subunit ribosomal protein S4); rpsK (Small subunit ribosomal protein S11); secY (Protein translocase subunit secY/sec61 alpha); rplO (Large subunit ribosomal protein L15); rpmD (Large subunit ribosomal protein L30); rpsE (Small subunit ribosomal protein S5); rplR (LSU ribosomal protein L18P); rplF (Large subunit ribosomal protein L6); rpsH (SSU ribosomal protein S8P); rpsZ (SSU ribosomal protein S14P); rplE (Large subunit ribosomal protein L5); rplX (LSU ribosomal protein L24P); rplN (LSU ribosomal protein L14P); rpsQ (Small subunit ribosomal protein S17); rpmC (Large subunit ribosomal protein L29); rplP (Large subunit ribosomal protein L16); rpsC (Small subunit ribosomal protein S3); rplV (Large subunit ribosomal protein L22); rpsS (Small subunit ribosomal protein S19); rplB (Large subunit ribosomal protein L2); rplW (Large subunit ribosomal protein L23); rplD (Large subunit ribosomal protein L4); rplC (Large subunit ribosomal protein L3); rpsJ (Small subunit ribosomal protein S10); rpsL (SSU ribosomal protein S12P); nusG (Transcription antitermination protein nusG); rplK (Large subunit ribosomal protein L11); rplA (Large subunit ribosomal protein L1); rplJ (Large subunit ribosomal protein L10); rplL (Large subunit ribosomal protein L7/L12)
